MapMan bin: Lipid metabolism > fatty acid biosynthesis > plastidial fatty acid synthase (ptFAS) system > termination of fatty acid chains > palmitoyl-ACP thioesterase (FATB)
Species: Lupinus albus
Database: MapMan bin assignment (PLAZA 5.0)
Identifier: 5.1.4.7.2
Parent bin: Lipid metabolism > fatty acid biosynthesis > plastidial fatty acid synthase (ptFAS) system > termination of fatty acid chains

Genes assigned to this bin (5):
Lalb_Chr07g0178651, Lalb_Chr13g0302271, Lalb_Chr08g0235051, Lalb_Chr12g0197631, Lalb_Chr08g0237271
